A KEGG organism pathway
Organism: Curtobacterium flaccumfaciens pv. flaccumfaciens P990 (Prokaryotes > Bacteria > Actinomycetota > Curtobacterium)
Derived from the reference map by orthology, which does not show that the pathway is active here.

[Genes]
* GBG65_14925: anthranilate synthase component I [K01657; EC 4.1.3.27]
* GBG65_17675: 3-deoxy-7-phosphoheptulonate synthase class II [K01626; EC 2.5.1.54]
* pdxH (GBG65_05105): pyridoxamine 5'-phosphate oxidase [K20262; EC 1.10.3.16]
* GBG65_05955: response regulator [K07667]
* GBG65_04875: solute-binding protein [K02055]
* GBG65_11890: extracellular solute-binding protein [K02055]
* GBG65_04865: ABC transporter permease subunit [K02053]
* GBG65_11900: ABC transporter permease subunit [K02053]
* GBG65_04870: ABC transporter permease subunit [K02054]
* GBG65_04860: ABC transporter ATP-binding protein [K02052]
* GBG65_11905: ABC transporter ATP-binding protein [K02052]
* GBG65_05235: ABC transporter substrate-binding protein [K01999]
* GBG65_05210: branched-chain amino acid ABC transporter permease [K01997]
* GBG65_05205: branched-chain amino acid ABC transporter permease [K01998]
* GBG65_05200: ABC transporter ATP-binding protein [K01995]
* GBG65_05195: ABC transporter ATP-binding protein [K01996]
* GBG65_03215: long-chain fatty acid--CoA ligase [K01897; EC 6.2.1.3]
* GBG65_11965: AMP-binding protein [K01897; EC 6.2.1.3]
* GBG65_17690: long-chain fatty acid--CoA ligase [K01897; EC 6.2.1.3]
* ribA (GBG65_00765): GTP cyclohydrolase II [K01497; EC 3.5.4.25]
* ribD (GBG65_00760): bifunctional diaminohydroxyphosphoribosylaminopyrimidine deaminase/5-amino-6-(5-phosphoribosylamino)uracil reductase RibD [K11752; EC 3.5.4.26, 1.1.1.193]
* GBG65_11435: ABC transporter substrate-binding protein [K15580]
* GBG65_12270: ABC transporter substrate-binding protein [K15580]
* GBG65_11440: ABC transporter permease [K15581]
* GBG65_12280: ABC transporter permease [K15581]
* GBG65_11445: ABC transporter permease [K15582]
* GBG65_11450: ABC transporter ATP-binding protein [K10823]
* GBG65_02410: ABC transporter substrate-binding protein [K02035]
* GBG65_08105: peptide ABC transporter substrate-binding protein [K02035]
* GBG65_09270: ABC transporter substrate-binding protein [K02035]
* GBG65_12460: ABC transporter substrate-binding protein [K02035]
* GBG65_14360: ABC transporter substrate-binding protein [K02035]
* GBG65_15865: ABC transporter substrate-binding protein [K02035]
* GBG65_17250: peptide ABC transporter substrate-binding protein [K02035]
* GBG65_18220: ABC transporter substrate-binding protein [K02035]
* GBG65_02395: ABC transporter permease [K02033]
* GBG65_08110: ABC transporter permease [K02033]
* GBG65_09275: ABC transporter permease [K02033]
* GBG65_12455: ABC transporter permease [K02033]
* GBG65_14355: ABC transporter permease [K02033]
* GBG65_15860: ABC transporter permease [K02033]
* GBG65_17245: ABC transporter permease [K02033]
* GBG65_18215: ABC transporter permease [K02033]
* GBG65_02400: ABC transporter permease [K02034]
* GBG65_08115: ABC transporter permease [K02034]
* GBG65_09280: ABC transporter permease [K02034]
* GBG65_12450: ABC transporter permease [K02034]
* GBG65_14350: ABC transporter permease [K02034]
* GBG65_15855: ABC transporter permease [K02034]
* GBG65_17240: ABC transporter permease [K02034]
* GBG65_02405: ABC transporter ATP-binding protein [K02031]
* GBG65_08120: ABC transporter ATP-binding protein [K02031]
* GBG65_09285: ABC transporter ATP-binding protein [K02031]
* GBG65_12445: ABC transporter ATP-binding protein [K02031]
* GBG65_14345: ABC transporter ATP-binding protein [K02031]
* GBG65_15850: ABC transporter ATP-binding protein [K02031]
* GBG65_17230: ABC transporter ATP-binding protein [K02031]
* GBG65_17235: ABC transporter ATP-binding protein [K02031]
* yidC (GBG65_06755): membrane protein insertase YidC [K03217]
* GBG65_15695: membrane protein insertase YidC [K03217]
* secE (GBG65_01180): preprotein translocase subunit SecE [K03073]
* secG (GBG65_15125): preprotein translocase subunit SecG [K03075]
* secY (GBG65_05445): preprotein translocase subunit SecY [K03076]
* GBG65_15625: preprotein translocase subunit YajC [K03210]
* secA (GBG65_00185): preprotein translocase subunit SecA [K03070; EC 7.4.2.8]
* ftsY (GBG65_13860): signal recognition particle-docking protein FtsY [K03110]
* ffh (GBG65_13885): signal recognition particle protein [K03106; EC 3.6.5.4]
* GBG65_09715: alkaline phosphatase family protein [K01114; EC 3.1.4.3]

This pathway is Quorum sensing - Curtobacterium flaccumfaciens pv. flaccumfaciens P990.
KEGG pathway cqf02024
Class: Cellular Processes > Cellular community - prokaryotes
